Organism: Zymomonas mobilis subsp. mobilis ATCC 10988. Proteins placed by automatic annotation (unreviewed entries).

Sub-pathway: CDP-diacylglycerol from sn-glycerol 3-phosphate
Step 3 of 3: phosphatidate cytidylyltransferase (EC 2.7.7.41). Genes: Zmob_0176 (A0A0H3G4I8)
  a 1,2-diacyl-sn-glycero-3-phosphate + CTP + H(+) = a CDP-1,2-diacyl-sn-glycerol + diphosphate [RHEA:16229]

Pathway: CDP-diacylglycerol biosynthesis (phospholipid metabolism) in Zymomonas mobilis subsp. mobilis ATCC 10988.
